A KEGG organism pathway
Organism: Rhodococcus pyridinivorans SB3094 (Prokaryotes > Bacteria > Actinomycetota > Rhodococcus)
Projected from a reference pathway through KEGG orthologs, so not all of it need apply to this organism.

## Reactions
- L-Selenocysteine => L-Alanine + Hydrogen selenide. L-Selenocysteine + Reduced acceptor <=> Hydrogen selenide + L-Alanine + Acceptor (R03599, EC 4.4.1.16). Catalysed by cysteine desulfurase / selenocysteine lyase: Y013_02685, Y013_21545.
- Hydrogen selenide => Selenophosphoric acid. ATP + Hydrogen selenide + H2O <=> AMP + Selenophosphoric acid + Orthophosphate (R03595, EC 2.7.9.3). Catalysed by selenide, water dikinase: Y013_00390.
- L-Seryl-tRNA(Sec) + Selenophosphoric acid => L-Selenocysteinyl-tRNA(Sec). L-Seryl-tRNA(Sec) + Selenophosphoric acid <=> L-Selenocysteinyl-tRNA(Sec) + Orthophosphate (R08219, EC 2.9.1.1). Catalysed by L-seryl-tRNA(Ser) seleniumtransferase: Y013_00400.
- Selenate => Adenylyl selenate. ATP + Selenate <=> Diphosphate + Adenylyl selenate (R04929, EC 2.7.7.4). Catalysed by bifunctional enzyme CysN/CysC: Y013_24490; sulfate adenylyltransferase subunit 1: Y013_06495; sulfate adenylyltransferase subunit 2: Y013_06490.
- Se-Methyl-L-selenocysteine => Methaneselenol. Se-Methyl-L-selenocysteine + H2O <=> Pyruvate + Ammonia + Methaneselenol (R09366, EC 4.4.1.1). Catalysed by cystathionine gamma-lyase: Y013_06630.
- L-Selenocysteine => L-Selenocystathionine. O-Phosphorylhomoserine + L-Selenocysteine <=> L-Selenocystathionine + Orthophosphate (R04944, EC 2.5.1.48). Catalysed by cystathionine gamma-synthase: Y013_21805.
- L-Selenocystathionine => Selenohomocysteine. L-Selenocystathionine + H2O <=> Selenohomocysteine + Ammonia + Pyruvate (R04941, EC 4.4.1.13). Catalysed by cysteine-S-conjugate beta-lyase: Y013_11265, Y013_15385.
- Selenohomocysteine => L-Selenomethionine. Selenohomocysteine + 5-Methyltetrahydropteroyltri-L-glutamate <=> L-Selenomethionine + Tetrahydropteroyltri-L-glutamate (R09365, EC 2.1.1.13, 2.1.1.14). Catalysed by 5-methyltetrahydrofolate--homocysteine methyltransferase: Y013_04025; 5-methyltetrahydropteroyltriglutamate--homocysteine methyltransferase: Y013_09750, Y013_10435, Y013_14555.
- L-Selenomethionine => Methaneselenol. L-Selenomethionine + H2O <=> Methaneselenol + Ammonia + 2-Oxobutanoate (R04770, EC 4.4.1.1). Catalysed by cystathionine gamma-lyase: Y013_06630.
- L-Selenomethionine => Selenomethionyl-tRNA(Met). ATP + L-Selenomethionine + tRNA(Met) <=> AMP + Diphosphate + Selenomethionyl-tRNA(Met) (R04773, EC 6.1.1.10). Catalysed by methionyl-tRNA synthetase: Y013_21420.
- L-Selenocysteine => L-Selenocystathionine. O-Succinyl-L-homoserine + L-Selenocysteine <=> L-Selenocystathionine + Succinate (R04946, EC 2.5.1.48). Catalysed by cystathionine gamma-synthase: Y013_21805.
- Selenate => Selenite. Selenite + H2O + Ferricytochrome c <=> Selenate + Ferrocytochrome c (R07229, EC 1.97.1.9). Catalysed by putative selenate reductase molybdopterin-binding subunit: Y013_22650.
- Selenite => Hydrogen selenide. Hydrogen selenide + 3 NADP+ + 3 H2O <=> Selenite + 3 NADPH + 5 H+ (R03596, EC 1.8.1.9). Catalysed by thioredoxin reductase (NADPH): Y013_16440.
- Methylselenic acid => Methaneselenol. 2 NADPH + 2 H+ + Methylselenic acid <=> 2 NADP+ + 2 H2O + Methaneselenol (R09372, EC 1.8.1.9). Catalysed by thioredoxin reductase (NADPH): Y013_16440.

The pathway described above: Selenocompound metabolism - Rhodococcus pyridinivorans SB3094
KEGG pathway rpy00450
Class: Metabolism > Metabolism of other amino acids
